Organism: Mycolicibacterium neoaurum VKM Ac-1815D. Proteins placed by automatic annotation (unreviewed entries).

Sub-pathway: alpha-ribazole from 5,6-dimethylbenzimidazole
Step 1 of 2: nicotinate-nucleotide--dimethylbenzimidazole phosphoribosyltransferase (EC 2.4.2.21). Genes: cobT (D174_18020, V5XG03)
  5,6-dimethylbenzimidazole + nicotinate beta-D-ribonucleotide = alpha-ribazole 5'-phosphate + nicotinate + H(+) [RHEA:11196]

Pathway: alpha-ribazole biosynthesis (nucleoside biosynthesis) in Mycolicibacterium neoaurum VKM Ac-1815D.
